L-arginine biosynthesis in Methylophaga frappieri

Class: Amino-acid biosynthesis. Proteins placed by automatic annotation (unreviewed entries).

Sub-pathway: N(2)-acetyl-L-ornithine from L-glutamate
Step 1 of 4: amino-acid N-acetyltransferase (EC 2.3.1.1). Genes: argA (Q7C_1758, I1YJ06)
  L-glutamate + acetyl-CoA = N-acetyl-L-glutamate + CoA + H(+) [RHEA:24292]
Step 1 of 4: amino-acid N-acetyltransferase (EC 2.3.1.1); glutamate N-acetyltransferase (EC 2.3.1.35). Genes: argJ (Q7C_858, I1YGI4)
  L-glutamate + acetyl-CoA = N-acetyl-L-glutamate + CoA + H(+) [RHEA:24292]
  N(2)-acetyl-L-ornithine + L-glutamate = N-acetyl-L-glutamate + L-ornithine [RHEA:15349]
Step 2 of 4: acetylglutamate kinase (EC 2.7.2.8). Genes: argB (Q7C_2285, I1YKH6)
  N-acetyl-L-glutamate + ATP = N-acetyl-L-glutamyl 5-phosphate + ADP [RHEA:14629]
Step 3 of 4: N-acetyl-gamma-glutamyl-phosphate reductase (EC 1.2.1.38). Genes: argC (Q7C_1827, I1YJ75)
  N-acetyl-L-glutamate 5-semialdehyde + phosphate + NADP(+) = N-acetyl-L-glutamyl 5-phosphate + NADPH + H(+) [RHEA:21588]
Step 4 of 4: acetylornithine transaminase (EC 2.6.1.11). Genes: argD (Q7C_2660, I1YLI8)
  N(2)-acetyl-L-ornithine + 2-oxoglutarate = N-acetyl-L-glutamate 5-semialdehyde + L-glutamate [RHEA:18049]

Sub-pathway: carbamoyl phosphate from bicarbonate
Step 1 of 1: carbamoyl-phosphate synthase (glutamine-hydrolyzing) (EC 6.3.5.5). Genes: carA (Q7C_1223, I1YHI0)
  hydrogencarbonate + L-glutamine + 2 ATP + H2O = carbamoyl phosphate + L-glutamate + 2 ADP + phosphate + 2 H(+) [RHEA:18633]
  L-glutamine + H2O = L-glutamate + NH4(+) [RHEA:15889]
Step 1 of 1: carbamoyl-phosphate synthase (glutamine-hydrolyzing) (EC 6.3.5.5); carbamoyl-phosphate synthase (ammonia) (EC 6.3.4.16). Genes: carB (Q7C_1222, I1YHH9)
  hydrogencarbonate + L-glutamine + 2 ATP + H2O = carbamoyl phosphate + L-glutamate + 2 ADP + phosphate + 2 H(+) [RHEA:18633]
  hydrogencarbonate + NH4(+) + 2 ATP = carbamoyl phosphate + 2 ADP + phosphate + 2 H(+) [RHEA:18029]

Sub-pathway: L-arginine from L-ornithine and carbamoyl phosphate
Step 1 of 3: ornithine carbamoyltransferase (EC 2.1.3.3). Genes: argF (Q7C_2661, I1YLI9)
  carbamoyl phosphate + L-ornithine = L-citrulline + phosphate + H(+) [RHEA:19513]
Step 2 of 3: argininosuccinate synthase (EC 6.3.4.5). Genes: argG (Q7C_115, I1YEF3)
  L-citrulline + L-aspartate + ATP = 2-(N(omega)-L-arginino)succinate + AMP + diphosphate + H(+) [RHEA:10932]
Step 3 of 3: argininosuccinate lyase (EC 4.3.2.1). Genes: argH (Q7C_1861, I1YJA9)
  2-(N(omega)-L-arginino)succinate = fumarate + L-arginine [RHEA:24020]
